Tricarboxylic acid cycle in Raineyella fluvialis

Class: Carbohydrate metabolism. Proteins placed by automatic annotation (unreviewed entries).

Sub-pathway: (S)-malate from fumarate
Step 1 of 1: fumarate hydratase (EC 4.2.1.2). Genes: fumC (Rai3103_06375, A0A5Q2F949)
  (S)-malate = fumarate + H2O [RHEA:12460]

Sub-pathway: oxaloacetate from (S)-malate (quinone route)
Step 1 of 1: malate dehydrogenase (quinone) (EC 1.1.5.4). Genes: mqo (Rai3103_16120, A0A5Q2FES2)
  (S)-malate + a quinone = a quinol + oxaloacetate [RHEA:46012]

Sub-pathway: isocitrate from oxaloacetate
Step 1 of 2: citrate synthase (unknown stereospecificity) (EC 2.3.3.16); citrate (Si)-synthase (EC 2.3.3.1). Genes: Rai3103_03815 (A0A5Q2FDY9)
  oxaloacetate + acetyl-CoA + H2O = citrate + CoA + H(+) [RHEA:16845]

Sub-pathway: succinate from succinyl-CoA (ligase route)
Step 1 of 1: succinate--CoA ligase (ADP-forming) (EC 6.2.1.5); succinate--CoA ligase (GDP-forming) (EC 6.2.1.4). Genes: sucC (Rai3103_01220, A0A5Q2F6D7), sucD (Rai3103_01215, A0A5Q2F7U0)
  succinate + ATP + CoA = succinyl-CoA + ADP + phosphate [RHEA:17661]
  GTP + succinate + CoA = succinyl-CoA + GDP + phosphate [RHEA:22120]

Not placed at a step:
Other members. Genes: Rai3103_00185 (A0A5Q2FBE4)
